# Mismatch repair - Leptospira weilii
KEGG pathway lwl03430
Organism: Leptospira weilii (Prokaryotes > Bacteria > Spirochaetota > Leptospira)
The steps and any description are KEGG's general ones. This genome's genes are matched to them by orthology.
Class: Genetic Information Processing > Replication and repair

[Genes]
  mutS (FHG68_09495): DNA mismatch repair protein MutS [K03555]
  mutL (FHG68_14220): DNA mismatch repair endonuclease MutL [K03572]
  FHG68_09700: ATP-dependent helicase [K03657; EC 5.6.2.4]
  FHG68_10445: AAA family ATPase [K03657; EC 5.6.2.4]
  FHG68_14690: damage-inducible protein [K03657; EC 5.6.2.4]
  FHG68_15340: damage-inducible protein [K03657; EC 5.6.2.4]
  FHG68_10605: exodeoxyribonuclease VII large subunit [K03601; EC 3.1.11.6]
  FHG68_10610: exodeoxyribonuclease VII small subunit [K03602; EC 3.1.11.6]
  recJ (FHG68_06930): single-stranded-DNA-specific exonuclease RecJ [K07462; EC 3.1.-.-]
  FHG68_03530: single-stranded DNA-binding protein [K03111]
  ssb (FHG68_08690): single-stranded DNA-binding protein [K03111]
  dnaE (FHG68_18270): DNA polymerase III subunit alpha [K02337; EC 2.7.7.7]
  FHG68_00010: DNA polymerase III subunit beta [K02338; EC 2.7.7.7]
  dnaX (FHG68_19280): DNA polymerase III subunit gamma/tau [K02343; EC 2.7.7.7]
  FHG68_19450: hypothetical protein [K02343; EC 2.7.7.7]
  FHG68_00055: DNA polymerase III subunit delta [K02340; EC 2.7.7.7]
  ligA (FHG68_01150): DNA ligase (NAD(+)) LigA [K01972; EC 6.5.1.2]
  FHG68_09100: Dam family site-specific DNA-(adenine-N6)-methyltransferase [K06223; EC 2.1.1.72]
